Carotenoid biosynthesis - Populus nigra (Lombardy poplar)
KEGG pathway pnz00906
Organism: Populus nigra (Lombardy poplar) (Eukaryotes > Plants > Eudicots > Willow family)
The steps and any description are KEGG's general ones. This genome's genes are matched to them by orthology.
Class: Metabolism > Metabolism of terpenoids and polyketides

Lycopene biosynthesis, geranylgeranyl-PP => lycopene (module M00097, complete in this genome)
1) Geranylgeranyl diphosphate => Prephytoene diphosphate. 2 Geranylgeranyl diphosphate <=> Diphosphate + Prephytoene diphosphate (R02065, EC 2.5.1.32). Catalysed by 15-cis-phytoene synthase: 133671334, 133692657, 133695355, 133696014, 133702277.
2) Prephytoene diphosphate => 15-cis-Phytoene. Prephytoene diphosphate <=> Diphosphate + 15-cis-Phytoene (R04218, EC 2.5.1.32). Catalysed by 15-cis-phytoene synthase: 133671334, 133692657, 133695355, 133696014, 133702277.
3) 15-cis-Phytoene => 15,9'-dicis-Phytofluene. 15-cis-Phytoene + Plastoquinone <=> 15,9'-dicis-Phytofluene + Plastoquinol (R09653, EC 1.3.5.5). Catalysed by 15-cis-phytoene desaturase: 133682425.
4) 15,9'-dicis-Phytofluene => 9,15,9'-tricis-zeta-Carotene. 15,9'-dicis-Phytofluene + Plastoquinone <=> 9,15,9'-tricis-zeta-Carotene + Plastoquinol (R09654, EC 1.3.5.5). Catalysed by 15-cis-phytoene desaturase: 133682425.
5) 9,15,9'-tricis-zeta-Carotene <=> 9,9'-dicis-zeta-Carotene (R09655, EC 5.2.1.12). Catalysed by zeta-carotene isomerase: 133683157.
6) 9,9'-dicis-zeta-Carotene => 7,9,9'-tricis-Neurosporene. 9,9'-dicis-zeta-Carotene + Quinone <=> 7,9,9'-tricis-Neurosporene + Hydroquinone (R09656, EC 1.3.5.6). Catalysed by zeta-carotene desaturase: 133670153, 133695342.
7) 7,9,9'-tricis-Neurosporene => 7,9,7',9'-tetracis-Lycopene. 7,9,9'-tricis-Neurosporene + Quinone <=> 7,9,7',9'-tetracis-Lycopene + Hydroquinone (R09658, EC 1.3.5.6). Catalysed by zeta-carotene desaturase: 133670153, 133695342.
8) 7,9,7',9'-tetracis-Lycopene <=> Lycopene (R07512, EC 5.2.1.13). Catalysed by prolycopene isomerase: 133677621.
9) From the product of step 2: 15-cis-Phytoene => all-trans-Phytofluene. Reaction R09692. No gene is listed for this step.
10) all-trans-Phytofluene => all-trans-zeta-Carotene. all-trans-Phytofluene + Acceptor <=> all-trans-zeta-Carotene + Reduced acceptor (R04787, EC 1.3.5.5). Catalysed by 15-cis-phytoene desaturase: 133682425.
11) all-trans-zeta-Carotene => all-trans-Neurosporene. all-trans-zeta-Carotene + Reduced acceptor + Oxygen <=> all-trans-Neurosporene + 2 H2O + Acceptor (R04798, EC 1.3.5.6). Catalysed by zeta-carotene desaturase: 133670153, 133695342.
12) all-trans-Neurosporene => Lycopene. all-trans-Neurosporene + Reduced acceptor + Oxygen <=> Lycopene + Acceptor + 2 H2O (R04800, EC 1.3.5.6). Catalysed by zeta-carotene desaturase: 133670153, 133695342.

Abscisic acid biosynthesis, plants, 9'-cis-neoxanthin/9-cis-violaxanthin => abscisic acid (module M00372, complete in this genome)
1) 9'-cis-Neoxanthin => Xanthoxin. 9'-cis-Neoxanthin + Oxygen <=> Xanthoxin + C25-Allenic-apo-aldehyde (R06952, EC 1.13.11.51). Catalysed by 9-cis-epoxycarotenoid dioxygenase: 133668607, 133680227, 133690583, 133694778, 133700500, 133702732, 133702924.
2) New starting compound: 9-cis-Violaxanthin => Xanthoxin. 9-cis-Violaxanthin + Oxygen <=> Xanthoxin + C25-Epoxy-apo-aldehyde (R06953, EC 1.13.11.51). Catalysed by 9-cis-epoxycarotenoid dioxygenase: 133668607, 133680227, 133690583, 133694778, 133700500, 133702732, 133702924.
3) Xanthoxin => Abscisic aldehyde. Xanthoxin + NAD+ <=> Abscisic aldehyde + NADH + H+ (R06954, EC 1.1.1.288). Catalysed by xanthoxin dehydrogenase: 133681164.
4) Abscisic aldehyde => Abscisate. Abscisic aldehyde + H2O + Oxygen <=> Abscisate + Hydrogen peroxide (R06957, EC 1.2.3.14). Catalysed by abscisic-aldehyde oxidase: 133679973, 133680645, 133699969.

Lutein biosynthesis, plants, lycopene => lutein (module M01040, complete in this genome)
1) Lycopene <=> delta-Carotene (R06963, EC 5.5.1.18). Catalysed by lycopene epsilon-cyclase: 133689664.
2) delta-Carotene <=> alpha-Carotene (R06962, EC 5.5.1.19). Catalysed by lycopene beta-cyclase: 133677480, 133690041.
3) alpha-Carotene => Zeinoxanthin. alpha-Carotene + 2 Reduced ferredoxin + H+ + Oxygen <=> Zeinoxanthin + 2 Oxidized ferredoxin + H2O (R07530, EC 1.14.15.24, 1.14.-.-). Catalysed by beta-carotene 3-hydroxylase: 133670480, 133681128, 133698714; beta-ring hydroxylase: 133668915.
4) Zeinoxanthin => Lutein. Zeinoxanthin + [Reduced NADPH---hemoprotein reductase] + Oxygen <=> Lutein + [Oxidized NADPH---hemoprotein reductase] + H2O (R07531, EC 1.14.14.158). Catalysed by carotenoid epsilon hydroxylase: 133688337.

Xanthophyll cycle (module M01046, complete in this genome)
1) Violaxanthin => Antheraxanthin. Violaxanthin + Ascorbate <=> Antheraxanthin + Dehydroascorbate + H2O (R07178, EC 1.23.5.1). Catalysed by violaxanthin de-epoxidase: 133669800.
2) Antheraxanthin => Zeaxanthin. Antheraxanthin + Ascorbate <=> Zeaxanthin + Dehydroascorbate + H2O (R07179, EC 1.23.5.1). Catalysed by violaxanthin de-epoxidase: 133669800.
3) Zeaxanthin => Antheraxanthin. Zeaxanthin + 2 Reduced ferredoxin + 2 H+ + Oxygen <=> Antheraxanthin + 2 Oxidized ferredoxin + H2O (R06946, EC 1.14.15.21). Catalysed by zeaxanthin epoxidase: 133673207, 133693423, 133698035.
4) Antheraxanthin => Violaxanthin. Antheraxanthin + 2 Reduced ferredoxin + 2 H+ + Oxygen <=> Violaxanthin + 2 Oxidized ferredoxin + H2O (R06947, EC 1.14.15.21). Catalysed by zeaxanthin epoxidase: 133673207, 133693423, 133698035.

Zeaxanthin biosynthesis, lycopene => beta-carotene => zeaxanthin (module M01045, complete in this genome)
1) Lycopene <=> gamma-Carotene (R05341, EC 5.5.1.19). Catalysed by lycopene beta-cyclase: 133677480, 133690041.
2) gamma-Carotene <=> beta-Carotene (R03824, EC 5.5.1.19). Catalysed by lycopene beta-cyclase: 133677480, 133690041.
3) beta-Carotene => beta-Cryptoxanthin. beta-Carotene + 2 Reduced ferredoxin + H+ + Oxygen <=> beta-Cryptoxanthin + 2 Oxidized ferredoxin + H2O (R07558, EC 1.14.15.24, 1.14.-.-). Catalysed by beta-carotene 3-hydroxylase: 133670480, 133681128, 133698714; beta-ring hydroxylase: 133668915.
4) beta-Cryptoxanthin => Zeaxanthin. beta-Cryptoxanthin + 2 Reduced ferredoxin + H+ + Oxygen <=> Zeaxanthin + 2 Oxidized ferredoxin + H2O (R07559, EC 1.14.15.24, 1.14.-.-). Catalysed by beta-carotene 3-hydroxylase: 133670480, 133681128, 133698714; beta-ring hydroxylase: 133668915.

Further reactions
  Canthaxanthin => Phoenicoxanthin. Canthaxanthin + 2 Reduced ferredoxin + H+ + Oxygen <=> Phoenicoxanthin + 2 Oxidized ferredoxin + H2O (R07568, EC 1.14.15.24). Catalysed by beta-carotene 3-hydroxylase: 133670480, 133681128, 133698714.
  Phoenicoxanthin => Astaxanthin. Phoenicoxanthin + 2 Reduced ferredoxin + H+ + Oxygen <=> Astaxanthin + 2 Oxidized ferredoxin + H2O (R07572, EC 1.14.15.24). Catalysed by beta-carotene 3-hydroxylase: 133670480, 133681128, 133698714.
  Prephytoene diphosphate => 15-cis-Phytoene. Prephytoene diphosphate <=> all-trans-Phytoene + Diphosphate (R07270, EC 2.5.1.32). Catalysed by 15-cis-phytoene synthase: 133671334, 133692657, 133695355, 133696014, 133702277.
  15-cis-Phytoene => all-trans-Phytofluene. all-trans-Phytoene + Acceptor <=> all-trans-Phytofluene + Reduced acceptor (R04786, EC 1.3.5.5). Catalysed by 15-cis-phytoene desaturase: 133682425.
  all-trans-Neurosporene <=> beta-Zeacarotene (R04801, EC 5.5.1.19). Catalysed by lycopene beta-cyclase: 133677480, 133690041.
  beta-Zeacarotene <=> 7,8-Dihydro-beta-carotene (R07856, EC 5.5.1.19). Catalysed by lycopene beta-cyclase: 133677480, 133690041.
  Abscisate => 8'-Hydroxyabscisate. Abscisate + [Reduced NADPH---hemoprotein reductase] + Oxygen <=> 8'-Hydroxyabscisate + [Oxidized NADPH---hemoprotein reductase] + H2O (R07202, EC 1.14.14.137). Catalysed by (+)-abscisic acid 8'-hydroxylase: 133679486, 133680623, 133681947, 133687391, 133692398, 133699004, 133699680.
  Abscisate => Abscisic acid glucose ester. Abscisate + UDP-glucose <=> Abscisic acid glucose ester + UDP (R07575, EC 2.4.1.263). Catalysed by abscisate beta-glucosyltransferase: 133704024.
  delta-Carotene <=> epsilon-Carotene (R07840, EC 5.5.1.18). Catalysed by lycopene epsilon-cyclase: 133689664.
  alpha-Carotene => alpha-Cryptoxanthin. alpha-Carotene + [Reduced NADPH---hemoprotein reductase] + Oxygen <=> alpha-Cryptoxanthin + [Oxidized NADPH---hemoprotein reductase] + H2O (R07850, EC 1.14.14.158). Catalysed by carotenoid epsilon hydroxylase: 133688337.
  alpha-Cryptoxanthin => Lutein. alpha-Cryptoxanthin + 2 Reduced ferredoxin + H+ + Oxygen <=> Lutein + 2 Oxidized ferredoxin + H2O (R07851, EC 1.14.15.24). Catalysed by beta-carotene 3-hydroxylase: 133670480, 133681128, 133698714.
  beta-Carotene <=> 9-cis-beta-Carotene (R10282, EC 5.2.1.14). Catalysed by beta-carotene isomerase: 133692183, 133693312.
  9-cis-beta-Carotene => 9-cis-10'-Apo-beta-carotenal. 9-cis-beta-Carotene + Oxygen <=> 9-cis-10'-Apo-beta-carotenal + beta-Ionone (R10557, EC 1.13.11.68). Catalysed by 9-cis-beta-carotene 9',10'-cleaving dioxygenase: 133682168.
  9-cis-10'-Apo-beta-carotenal => Carlactone. 9-cis-10'-Apo-beta-carotenal + 2 Oxygen <=> Carlactone + (2E,4E,6E)-7-Hydroxy-4-methylhepta-2,4,6-trienal (R10558, EC 1.13.11.69). Catalysed by carlactone synthase / all-trans-10'-apo-beta-carotenal 13,14-cleaving dioxygenase: 133673778, 133690351.
  Carlactone <=> (11R)-Carlactonoic acid (R13560). Catalysed by carlactone C-19 oxidase: 133673712, 133689964.
  (11R)-Carlactonoic acid => (11R)-Methyl carlactonoate. (11R)-Carlactonoic acid + S-Adenosyl-L-methionine <=> (11R)-Methyl carlactonoate + S-Adenosyl-L-homocysteine (R13561, EC 2.1.1.-). Catalysed by carlactonoate methyltransferase: 133672815.
  Echinenone => 3'-Hydroxyechinenone. Echinenone + 2 Reduced ferredoxin + H+ + Oxygen <=> 3'-Hydroxyechinenone + 2 Oxidized ferredoxin + H2O (R07561, EC 1.14.15.24). Catalysed by beta-carotene 3-hydroxylase: 133670480, 133681128, 133698714.
  3'-Hydroxyechinenone => Adonixanthin. 3'-Hydroxyechinenone + 2 Reduced ferredoxin + H+ + Oxygen <=> Adonixanthin + 2 Oxidized ferredoxin + H2O (R07569, EC 1.14.15.24). Catalysed by beta-carotene 3-hydroxylase: 133670480, 133681128, 133698714.
  Echinenone => 3-Hydroxyechinenone. Echinenone + 2 Reduced ferredoxin + H+ + Oxygen <=> 3-Hydroxyechinenone + 2 Oxidized ferredoxin + H2O (R07562, EC 1.14.15.24). Catalysed by beta-carotene 3-hydroxylase: 133670480, 133681128, 133698714.
  3-Hydroxyechinenone => Adonixanthin. 3-Hydroxyechinenone + 2 Reduced ferredoxin + H+ + Oxygen <=> Adonixanthin + 2 Oxidized ferredoxin + H2O (R07570, EC 1.14.15.24). Catalysed by beta-carotene 3-hydroxylase: 133670480, 133681128, 133698714.
  Violaxanthin <=> Capsorubin (R07320, EC 5.3.99.8). Catalysed by capsanthin/capsorubin synthase: 133679231, 133698630.
  Antheraxanthin <=> Capsanthin (R07321, EC 5.3.99.8). Catalysed by capsanthin/capsorubin synthase: 133679231, 133698630.

Modules complete in this genome
  Abscisic acid biosynthesis, plants, 9'-cis-neoxanthin/9-cis-violaxanthin => abscisic acid (M00372)
  Lycopene biosynthesis, geranylgeranyl-PP => lycopene (M00097)
  Lutein biosynthesis, plants, lycopene => lutein (M01040)
  Xanthophyll cycle (M01046)
  Zeaxanthin biosynthesis, lycopene => beta-carotene => zeaxanthin (M01045)
